Organism: Salvia bowleyana
Source: MapMan bin assignment (PLAZA 5.0)

Activities (51):
SalBow7G3705 SalBow6G0892 SalBow7G0486 SalBow7G4581 SalBow8G3097 SalBow2G3493 SalBow4G2630 SalBow8G4216 SalBow5G1649 SalBow2G0155 SalBow5G3903 SalBow5G1487 SalBow5G1424 SalBow1G2563 SalBow2G1453 SalBow8G1608 SalBow4G1490 SalBow3G4516 SalBow5G4622 SalBow2G3137 SalBow6G3590 SalBow6G7185 SalBow8G4435 SalBow6G6271 SalBow3G1472
SalBow5G4307 SalBow6G2614 SalBow7G1346 SalBow6G2825 SalBow7G1378 SalBow7G0803 SalBow5G5514 SalBow6G1559 SalBow1G1108 SalBow6G5817 SalBow6G0224 SalBow5G0568 SalBow5G5614 SalBow3G1293 SalBow2G2494 SalBow5G5210 SalBow6G5673 SalBow3G0394 SalBow2G0005 SalBow6G4709 SalBow1G7844 SalBow6G5468 SalBow8G0264 SalBow4G0215 SalBow6G5575
SalBow3G1956

Protein kinase complex (11):
SalBow8G0238, SalBow3G2709, SalBow7G1645, SalBow6G1569, SalBow6G1481, SalBow3G4245, SalBow5G4682, SalBow4G0781, SalBow8G1680, SalBow2G1038, SalBow8G2033

Protein kinase inhibitor activities (14):
SalBow1G3310, SalBow2G0632, SalBow2G2844, SalBow3G1761, SalBow3G2287, SalBow3G2807, SalBow4G0071, SalBow4G2705, SalBow5G1305, SalBow5G4663, SalBow6G1831, SalBow6G1975, SalBow7G3295, SalBow8G3288

MapMan bin: Cell cycle organisation > cell cycle control > cyclin-dependent regulation
Identifier: 13.1.1
Parent bin: Cell cycle organisation > cell cycle control
Child terms with annotated genes: Cell cycle organisation > cell cycle control > cyclin-dependent regulation > cyclin activities (51); Cell cycle organisation > cell cycle control > cyclin-dependent regulation > cyclin-dependent protein kinase complex (11); Cell cycle organisation > cell cycle control > cyclin-dependent regulation > cyclin-dependent protein kinase inhibitor activities (14)
